Organism: Trochodendron aralioides
Source: MapMan bin assignment (PLAZA 5.0)

Triskelion structure (12):
TAR369G0545 TAR369G0587 TAR369G0741 TAR369G1150 TAR623G0521 TAR623G0912 TAR624G1045 TAR624G1129 TAR629G3428 TAR633G1797 TAR633G1991 TAR636G2231

AP-1 network cargo adaptor complex (11):
TAR625G0205, TAR381G1503, TAR622G1265, TAR374G1447, TAR371G0396, TAR629G2238, TAR625G0387, TAR622G1361, TAR629G1405, TAR374G0932, TAR381G1011

AP-2 cargo adaptor complex (6):
TAR636G1238, TAR633G0080, TAR625G0205, TAR381G1185, TAR381G1011, TAR636G2315

AP-3 cargo adaptor complex (4):
TAR623G0262 TAR362G0721 TAR628G0662 TAR629G1872

AP-4 vacuole cargo adaptor complex (7):
TAR362G0882, TAR381G0776, TAR383G0857, TAR625G1089, TAR626G0957, TAR636G1139, TAR636G3540

AP-5 cargo adaptor complex (4):
TAR365G0003 TAR371G0035 TAR371G0490 TAR626G1624

TPLATE cargo co-adaptor complex (14):
TAR371G0773, TAR383G0820, TAR624G1107, TAR376G0454, TAR636G0424, TAR624G0023, TAR628G0545, TAR383G0761, TAR625G0677, TAR636G1365, TAR376G0307, TAR381G0144, TAR626G0800, TAR626G1092

Accessory factor activities (20):
TAR625G1032, TAR629G1608, TAR624G1104, TAR704G0001, TAR381G1253, TAR381G1420, TAR629G1121, TAR628G0949, TAR102G0002, TAR628G0252, TAR622G1381, TAR626G1773, TAR383G0754, TAR376G0306, TAR622G1152, TAR629G0406, TAR628G1328, TAR376G0269, TAR628G1406, TAR629G2522

Plasma membrane detachment (3):
TAR381G0865, TAR376G0360, TAR628G0110

MapMan bin: Vesicle trafficking > post-Golgi trafficking > clathrin coated vesicle (CCV) machinery
Identifier: 22.3.1
Parent bin: Vesicle trafficking > post-Golgi trafficking
Child terms with annotated genes: Vesicle trafficking > post-Golgi trafficking > clathrin coated vesicle (CCV) machinery > clathrin triskelion structure (12); Vesicle trafficking > post-Golgi trafficking > clathrin coated vesicle (CCV) machinery > AP-1 trans-Golgi network cargo adaptor complex (11); Vesicle trafficking > post-Golgi trafficking > clathrin coated vesicle (CCV) machinery > AP-2 cargo adaptor complex (6); Vesicle trafficking > post-Golgi trafficking > clathrin coated vesicle (CCV) machinery > AP-3 cargo adaptor complex (4); Vesicle trafficking > post-Golgi trafficking > clathrin coated vesicle (CCV) machinery > AP-4 vacuole cargo adaptor complex (7); Vesicle trafficking > post-Golgi trafficking > clathrin coated vesicle (CCV) machinery > AP-5 cargo adaptor complex (4); Vesicle trafficking > post-Golgi trafficking > clathrin coated vesicle (CCV) machinery > TPLATE cargo co-adaptor complex (14); Vesicle trafficking > post-Golgi trafficking > clathrin coated vesicle (CCV) machinery > CCV accessory factor activities (20); Vesicle trafficking > post-Golgi trafficking > clathrin coated vesicle (CCV) machinery > CCV plasma membrane detachment (3)
